# Tryptophan metabolism - Papilio machaon (common yellow swallowtail)
KEGG pathway pmac00380
Organism: Papilio machaon (common yellow swallowtail) (Eukaryotes > Animals > Insects > Lepidoptera)
Genes are placed on KEGG's reference pathway by orthology. The organism may not use every step.
Class: Metabolism > Amino acid metabolism

## Tryptophan metabolism, tryptophan => kynurenine => 2-aminomuconate (module M00038, partly present)
Step 1: L-Tryptophan => L-Formylkynurenine. L-Tryptophan + Oxygen <=> L-Formylkynurenine (R00678, EC 1.13.11.11). Catalysed by tryptophan 2,3-dioxygenase: vermilion (106719367).
Step 2: L-Formylkynurenine => L-Kynurenine. L-Formylkynurenine + H2O <=> Formate + L-Kynurenine (R01959, EC 3.5.1.9). Catalysed by arylformamidase: 106719646.
Step 3: L-Kynurenine => 3-Hydroxy-L-kynurenine. L-Kynurenine + Oxygen + NADPH + H+ <=> 3-Hydroxy-L-kynurenine + NADP+ + H2O (R01960, EC 1.14.13.9). Catalysed by kynurenine 3-monooxygenase: cn (106718387).
Step 4: 3-Hydroxy-L-kynurenine => 3-Hydroxyanthranilate. 3-Hydroxy-L-kynurenine + H2O <=> 3-Hydroxyanthranilate + L-Alanine (R02668, EC 3.7.1.3). Catalysed by kynureninase: Kynu (106721101).
Step 5: 3-Hydroxyanthranilate => 2-Amino-3-carboxymuconate semialdehyde. Reaction R02665. No gene is listed for this step.
Step 6: 2-Amino-3-carboxymuconate semialdehyde => 2-Aminomuconate semialdehyde. Reaction R04323. No gene is listed for this step.
Step 7: 2-Aminomuconate semialdehyde => 2-Aminomuconate. Reaction R03889. No gene is listed for this step.

## Melatonin biosynthesis, animals, tryptophan => serotonin => melatonin (module M00037, partly present)
Step 1: L-Tryptophan => 5-Hydroxy-L-tryptophan. Tetrahydrobiopterin + L-Tryptophan + Oxygen <=> 5-Hydroxy-L-tryptophan + Dihydrobiopterin + H2O (R01814, EC 1.14.16.4). Catalysed by tryptophan 5-monooxygenase: Trhn (106717008).
Step 2: 5-Hydroxy-L-tryptophan => Serotonin. 5-Hydroxy-L-tryptophan <=> Serotonin + CO2 (R02701, EC 4.1.1.28). Catalysed by aromatic-L-amino-acid/L-tryptophan decarboxylase: 106719984, 106720016.
Step 3: Serotonin => N-Acetylserotonin. Acetyl-CoA + Serotonin <=> CoA + N-Acetylserotonin (R02911, EC 2.3.1.87). Catalysed by arylalkylamine N-acetyltransferase: 106713943.
Step 4: N-Acetylserotonin => Melatonin. Reaction R03130. No gene is listed for this step.

## Further reactions
* L-Tryptophan => Tryptamine. L-Tryptophan <=> Tryptamine + CO2 (R00685, EC 4.1.1.105, 4.1.1.28). Catalysed by aromatic-L-amino-acid/L-tryptophan decarboxylase: 106719984, 106720016.
* 3-Hydroxyanthranilate => Cinnavalininate. 2 3-Hydroxyanthranilate + 4 Oxygen <=> Cinnavalininate + 2 Superoxide + 2 Hydrogen peroxide + 2 H+ (R02670, EC 1.11.1.6). Catalysed by catalase: 106708654, 106708655, Cat (106717287), 106721344.
* Indole-3-acetaldehyde => Indole-3-acetate. Indole-3-acetaldehyde + NAD+ + H2O <=> Indole-3-acetate + NADH + H+ (R02678, EC 1.2.1.3). Catalysed by aldehyde dehydrogenase (NAD+): Aldh (106709978), 106711148, 106714978, 106714979, 106716797, 106720571, 106720572, 106720748, 106720750; aldehyde dehydrogenase family 7 member A1: 106720155, Aldh7A1 (106720340).
* L-Formylkynurenine => Formylanthranilate. L-Formylkynurenine + H2O <=> Formylanthranilate + L-Alanine (R03936, EC 3.7.1.3). Catalysed by kynureninase: Kynu.
* Formylanthranilate => Anthranilate. Formylanthranilate + H2O <=> Formate + Anthranilate (R00988, EC 3.5.1.9). Catalysed by arylformamidase: 106719646.
* L-Kynurenine => Anthranilate. L-Kynurenine + H2O <=> Anthranilate + L-Alanine (R00987, EC 3.7.1.3). Catalysed by kynureninase: Kynu.
* L-Kynurenine => 4-(2-Aminophenyl)-2,4-dioxobutanoate. L-Kynurenine + 2-Oxoglutarate <=> 4-(2-Aminophenyl)-2,4-dioxobutanoate + L-Glutamate (R01956, EC 2.6.1.7). Catalysed by kynurenine---oxoglutarate transaminase / cysteine-S-conjugate beta-lyase / glutamine---phenylpyruvate transaminase: Kyat (106711437); kynurenine/2-aminoadipate aminotransferase: 106710609.
* 3-Hydroxy-L-kynurenine => 4-(2-Amino-3-hydroxyphenyl)-2,4-dioxobutanoate. 3-Hydroxy-L-kynurenine + 2-Oxoglutarate <=> 4-(2-Amino-3-hydroxyphenyl)-2,4-dioxobutanoate + L-Glutamate (R04171, EC 2.6.1.7). Catalysed by kynurenine---oxoglutarate transaminase / cysteine-S-conjugate beta-lyase / glutamine---phenylpyruvate transaminase: Kyat; kynurenine/2-aminoadipate aminotransferase: 106710609.
* 3-Hydroxykynurenamine => 4,8-Dihydroxyquinoline. 3-Hydroxykynurenamine + Oxygen <=> 4,8-Dihydroxyquinoline + Ammonia + Hydrogen peroxide (R04907, EC 1.4.3.4). Catalysed by monoamine oxidase: shps (106716078).
* 2-Oxoadipate => Glutaryl-CoA. 2-Oxoadipate + CoA + NAD+ <=> Glutaryl-CoA + CO2 + NADH + H+ (R01933, EC 1.2.1.-). Catalysed by dihydrolipoyl dehydrogenase: DLDH (106716539); 2-oxoglutarate dehydrogenase E2 component (dihydrolipoamide succinyltransferase): 106713419, 106721591; 2-oxoadipate dehydrogenase E1 component: 106712864.
* Glutaryl-CoA => Crotonoyl-CoA. Glutaryl-CoA + Electron-transferring flavoprotein <=> Crotonoyl-CoA + Reduced electron-transferring flavoprotein + CO2 (R02488, EC 1.3.8.6). Catalysed by glutaryl-CoA dehydrogenase: 106717825.
* Crotonoyl-CoA => (S)-3-Hydroxybutanoyl-CoA. (S)-3-Hydroxybutanoyl-CoA <=> Crotonoyl-CoA + H2O (R03026, EC 4.2.1.17). Catalysed by enoyl-CoA hydratase: Echs1 (106718227); enoyl-CoA hydratase / long-chain 3-hydroxyacyl-CoA dehydrogenase: Mtpalpha (106719824).
* (S)-3-Hydroxybutanoyl-CoA => Acetoacetyl-CoA. (S)-3-Hydroxybutanoyl-CoA + NAD+ <=> Acetoacetyl-CoA + NADH + H+ (R01975, EC 1.1.1.35). Catalysed by 3-hydroxyacyl-CoA dehydrogenase: 106713161, 3HCD (106713163).
* Acetoacetyl-CoA => Acetyl-CoA. 2 Acetyl-CoA <=> CoA + Acetoacetyl-CoA (R00238, EC 2.3.1.9). Catalysed by acetyl-CoA C-acetyltransferase: Acat1 (106711419).
* 5-Hydroxy-N-formylkynurenine => 5-Hydroxykynurenine. 5-Hydroxy-N-formylkynurenine + H2O <=> 5-Hydroxykynurenine + Formate (R04911, EC 3.5.1.9). Catalysed by arylformamidase: 106719646.
* 5-Hydroxykynurenine => 5-Hydroxykynurenamine. 5-Hydroxykynurenamine + CO2 <=> 5-Hydroxykynurenine (R04909, EC 4.1.1.28). Catalysed by aromatic-L-amino-acid/L-tryptophan decarboxylase: 106719984, 106720016.
* 5-Hydroxykynurenamine => 4,6-Dihydroxyquinoline. 5-Hydroxykynurenamine + H2O + Oxygen <=> 4,6-Dihydroxyquinoline + Ammonia + Hydrogen peroxide + H2O (R04908, EC 1.4.3.4). Catalysed by monoamine oxidase: shps.
* Serotonin => 5-Hydroxyindoleacetaldehyde. Serotonin + H2O + Oxygen <=> 5-Hydroxyindoleacetaldehyde + Ammonia + Hydrogen peroxide (R02908, EC 1.4.3.4). Catalysed by monoamine oxidase: shps.
* 5-Hydroxyindoleacetaldehyde => 5-Hydroxyindoleacetate. 5-Hydroxyindoleacetaldehyde + NAD+ + H2O <=> 5-Hydroxyindoleacetate + H+ + NADH (R04903, EC 1.2.1.3). Catalysed by aldehyde dehydrogenase (NAD+): Aldh, 106711148, 106714978, 106714979, 106716797, 106720571, 106720572, 106720748, 106720750; aldehyde dehydrogenase family 7 member A1: 106720155, Aldh7A1.
* Tryptamine => Indole-3-acetaldehyde. Tryptamine + H2O + Oxygen <=> Indole-3-acetaldehyde + Ammonia + Hydrogen peroxide (R02173, EC 1.4.3.4). Catalysed by monoamine oxidase: shps.
